Risperidone Action Pathway (New) (PW126859)

Organism: Homo sapiens
Category: Drug Action

Summary
Risperidone is a second-generation antipsychotic medication used to treat a number of mental health disorders including schizophrenia, bipolar mania, psychosis, or as an adjunct in severe depression. Though its precise mechanism of action is not fully understood, current focus is on the ability of risperidone to inhibit the D2 dopaminergic receptors and 5-HT2A serotonergic receptors in the brain. Schizophrenia is thought to result from an excess of dopaminergic D2 and serotonergic 5-HT2A activity, resulting in overactivity of central mesolimbic pathways and mesocortical pathways, respectively. D2 dopaminergic receptors are transiently inhibited by risperidone, reducing dopaminergic neurotransmission, therefore decreasing positive symptoms of schizophrenia, such as delusions and hallucinations. Risperidone binds transiently and with loose affinity to the dopaminergic D2 receptor, with an ideal receptor occupancy of 60-70% for optimal effect. Rapid dissociation of risperidone from the D2 receptors contributes to decreased risk of extrapyramidal symptoms (EPS), which occur with permanent and high occupancy blockade of D2 dopaminergic receptors. Low-affinity binding and rapid dissociation from the D2 receptor distinguish risperidone from the traditional antipsychotic drugs. A higher occupancy rate of D2 receptors is said to increase the risk of extrapyramidal symptoms and is therefore to be avoided. Increased serotonergic mesocortical activity in schizophrenia results in negative symptoms, such as depression and decreased motivation. The high-affinity binding of risperidone to 5-HT2A receptors leads to a decrease in serotonergic activity. In addition, 5-HT2A receptor blockade results in decreased risk of extrapyramidal symptoms, likely by increasing dopamine release from the frontal cortex, and not the nigrostriatal tract. Dopamine level is therefore not completely inhibited. Through the above mechanisms, both serotonergic and D2 blockade by risperidone are thought to synergistically work to decrease the risk of extrapyramidal symptoms. Risperidone has also been said to be an antagonist of alpha-1 (α1), alpha-2 (α2), and histamine (H1) receptors. Blockade of these receptors is thought to improve symptoms of schizophrenia, however the exact mechanism of action on these receptors is not fully understood at this time.

Proteins
5-hydroxytryptamine receptor 2A (HTR2A, P28223); D(2) dopamine receptor (DRD2, P14416); Voltage-dependent P/Q-type calcium channel subunit alpha-1A (CACNA1A, O00555); Voltage-dependent L-type calcium channel subunit beta-1 (CACNB1, Q02641); Voltage-dependent calcium channel subunit alpha-2/delta-2 (CACNA2D2, Q9NY47); Synaptic vesicular amine transporter (SLC18A2, Q05940); Sodium-dependent serotonin transporter (SLC6A4, P31645); Sodium-dependent dopamine transporter (SLC6A3, Q01959); Aromatic-L-amino-acid decarboxylase (DDC, P20711); Tryptophan 5-hydroxylase 1 (TPH1, P17752); Tyrosine 3-monooxygenase (TH, P07101)

Compounds and other labels in the diagram
4a-Hydroxytetrahydrobiopterin; 5-Hydroxy-L-tryptophan; Calcium; Carbon dioxide; Dihydrobiopterin; Dopamine; L-Dopa; L-Tryptophan; L-Tyrosine; Norepinephrine; Oxygen; Pyridoxal 5'-phosphate; Risperidone; Serotonin; Tetrahydrobiopterin; Water

Reactions among these elements
1. L-Tryptophan + Tetrahydrobiopterin + Oxygen => 5-Hydroxy-L-tryptophan + 4a-Hydroxytetrahydrobiopterin; catalyst: Tryptophan 5-hydroxylase 1 (TPH1)
2. 5-Hydroxy-L-tryptophan => Serotonin + Carbon dioxide; catalyst: Aromatic-L-amino-acid decarboxylase (DDC)
3. L-Tyrosine => L-Dopa; catalyst: Tyrosine 3-monooxygenase (TH)
4. L-Dopa + Tetrahydrobiopterin + Oxygen => Dopamine + 4a-Hydroxytetrahydrobiopterin; catalyst: Aromatic-L-amino-acid decarboxylase (DDC)
5. L-Dopa => Dopamine + Carbon dioxide; catalyst: Aromatic-L-amino-acid decarboxylase (DDC)

References
PMID 12650852, PMID 29083663